Fructose and mannose metabolism in Aeromonas bestiarum
Subsystem of Aeromonas_bestiarum_S19_bc19_testmultiplegenomes (TheMEMOLab/SalmonMicrobialGenomeAtlas_SMGA), a genome-scale metabolic model of Aeromonas bestiarum. It holds 12 reactions and 11 genes.

reaction | equation | compartment | EC | gene rule | PMID
D-Fructose 1-Phosphate D-Glyceraldehyde-3-Phosphate-Lyase | D-Fructose 1-phosphate <-> Dihydroxyacetone phosphate + D-Glyceraldehyde | cytosol | 4.1.2.13 | Aeromonas_bestiarum_S19_bc19__testmultiplegenomes.RAST.CDS.931 | -
Rhamnulose-1-phosphate aldolase | L-Rhamnulose 1-phosphate <-> Dihydroxyacetone phosphate + (S)-lactaldehyde | cytosol | 4.1.2.19 | Aeromonas_bestiarum_S19_bc19__testmultiplegenomes.RAST.CDS.2787 | -
Hexokinase (D-Fructose:ATP) | ATP + D-Fructose -> ADP + D-Fructose 6-phosphate + H+ | cytosol | 2.7.1.1, 2.7.1.4 | Aeromonas_bestiarum_S19_bc19__testmultiplegenomes.RAST.CDS.1529 | -
mannitol-1-phosphate 5-dehydrogenase | D-Mannitol 1-phosphate + NAD+ <-> D-Fructose 6-phosphate + H+ + NADH | cytosol | 1.1.1.17 | Aeromonas_bestiarum_S19_bc19__testmultiplegenomes.RAST.CDS.2222 | -
Mannose-6-Phosphate Isomerase | D-Mannose 6-phosphate <-> D-Fructose 6-phosphate | cytosol | 5.3.1.8 | Aeromonas_bestiarum_S19_bc19__testmultiplegenomes.RAST.CDS.3223 or Aeromonas_bestiarum_S19_bc19__testmultiplegenomes.RAST.CDS.3346 | -
mannose-1-phosphate guanylyltransferase | GTP + H+ + D-Mannose 1-phosphate -> GDP-alpha-D-mannose(2-) + Diphosphate | cytosol | 2.7.7.13 | Aeromonas_bestiarum_S19_bc19__testmultiplegenomes.RAST.CDS.3346 | -
GDP-D-Mannose Dehydratase | GDP-alpha-D-mannose(2-) -> GDP-4-dehydro-6-deoxy-alpha-D-mannose(2-) + H2O | cytosol | 4.2.1.47 | Aeromonas_bestiarum_S19_bc19__testmultiplegenomes.RAST.CDS.3342 | -
GDP-L-Fucose Synthase | GDP-4-dehydro-6-deoxy-alpha-D-mannose(2-) + H+ + NADPH -> GDP-L-fucose(2-) + NADP+ | cytosol | 1.1.1.271 | Aeromonas_bestiarum_S19_bc19__testmultiplegenomes.RAST.CDS.3343 | -
Mannose-1-Phosphate Guanylyltransferase (GDP) | GDP + H+ + D-Mannose 1-phosphate -> GDP-alpha-D-mannose(2-) + phosphate | cytosol | 2.7.7.22 | Aeromonas_bestiarum_S19_bc19__testmultiplegenomes.RAST.CDS.3346 | -
Phosphomannomutase | D-Mannose 1-phosphate <-> D-Mannose 6-phosphate | cytosol | 5.4.2.8 | Aeromonas_bestiarum_S19_bc19__testmultiplegenomes.RAST.CDS.3347 | -
L-rhamnose isomerase | L-Rhamnose <-> L-Rhamnulose | cytosol | 5.3.1.14 | Aeromonas_bestiarum_S19_bc19__testmultiplegenomes.RAST.CDS.2792 | -
rhamnulokinase | ATP + L-Rhamnulose -> ADP + H+ + L-Rhamnulose 1-phosphate | cytosol | 2.7.1.5 | Aeromonas_bestiarum_S19_bc19__testmultiplegenomes.RAST.CDS.2791 | -